Organism: Chenopodium quinoa
Source: MapMan bin assignment (MapMan store resource 546)

Genes assigned to this bin (2):
- aur62010865-ra
- aur62030706-ra

MapMan bin: Cytoskeleton organisation > plastid movement > actin filament-bundling factor (THRUMIN)
Identifier: 20.5.3
Parent bin: Cytoskeleton organisation > plastid movement
